Menaquinone biosynthesis in Rhipidura dahli

Class: Quinol/quinone metabolism. Proteins placed by automatic annotation (unreviewed entries).

Member: 4-hydroxybenzoate polyprenyltransferase (EC 2.5.1.39). Genes: Ubiad1 (RHIDAH_R08606, A0A7K9VZG2)
  menadiol + (2E,6E,10E)-geranylgeranyl diphosphate = menaquinol-4 + diphosphate [RHEA:74083]
  all-trans-decaprenyl diphosphate + 4-hydroxybenzoate = 4-hydroxy-3-(all-trans-decaprenyl)benzoate + diphosphate [RHEA:44564]
